# Fructose and mannose metabolism - Rhizobium bangladeshense
KEGG pathway rban00051
Organism: Rhizobium bangladeshense (Prokaryotes > Bacteria > Alphaproteobacteria > Rhizobium)
The steps and any description are KEGG's general ones. This genome's genes are matched to them by orthology.
Only part of this genome's gene assignments is listed here.
Class: Metabolism > Carbohydrate metabolism

## GDP-D-Rha biosynthesis, GDP-Man => GDP-D-Rha (module M01018, complete in this genome)
(1) GDP-mannose => GDP-4-dehydro-6-deoxy-D-mannose. GDP-mannose <=> GDP-4-dehydro-6-deoxy-D-mannose + H2O (R00888, EC 4.2.1.47). Catalysed by GDPmannose 4,6-dehydratase: gmd (J2J98_03835), gmd (J2J98_06760).
(2) GDP-4-dehydro-6-deoxy-D-mannose <=> GDP-6-deoxy-D-mannose. GDP-6-deoxy-D-mannose + NAD+ <=> GDP-4-dehydro-6-deoxy-D-mannose + NADH + H+ (R03397, EC 1.1.1.281). Catalysed by GDP-4-dehydro-6-deoxy-D-mannose reductase: J2J98_03760. Alternatively: GDP-6-deoxy-D-mannose + NADP+ <=> GDP-4-dehydro-6-deoxy-D-mannose + NADPH + H+ (R03399, EC 1.1.1.281). Catalysed by GDP-4-dehydro-6-deoxy-D-mannose reductase: J2J98_03760.

## GDP-Man biosynthesis, Man => GDP-Man (module M01015, partly present)
(1) D-Mannose => D-Mannose 6-phosphate. Reaction R01326.
(2) D-Mannose 6-phosphate <=> D-Mannose 1-phosphate (R01818, EC 5.4.2.8). Catalysed by phosphomannomutase: J2J98_16375; mannose-1-phosphate guanylyltransferase / phosphomannomutase: J2J98_27905.
(3) D-Mannose 1-phosphate => GDP-mannose. GTP + D-Mannose 1-phosphate <=> Diphosphate + GDP-mannose (R00885, EC 2.7.7.13). Catalysed by mannose-1-phosphate guanylyltransferase: J2J98_16380; mannose-1-phosphate guanylyltransferase / phosphomannomutase: J2J98_27905.

## Further reactions
- GDP-4-dehydro-6-deoxy-D-mannose => GDP-L-fucose. GDP-L-fucose + NADP+ <=> GDP-4-dehydro-6-deoxy-D-mannose + NADPH + H+ (R05692, EC 1.1.1.271). Catalysed by GDP-L-fucose synthase: J2J98_03840, J2J98_06755.
- D-Fructose => D-Fructose 6-phosphate. ATP + D-Fructose <=> ADP + D-Fructose 6-phosphate (R00760, EC 2.7.1.4). Catalysed by fructokinase: J2J98_02315.
- D-Fructose 6-phosphate <=> D-Fructose 1,6-bisphosphate. Diphosphate + D-Fructose 6-phosphate <=> Orthophosphate + D-Fructose 1,6-bisphosphate (R00764, EC 2.7.1.90). Catalysed by diphosphate-dependent phosphofructokinase: J2J98_14435.
- D-Fructose 1,6-bisphosphate <=> D-Glyceraldehyde 3-phosphate. D-Fructose 1,6-bisphosphate <=> Glycerone phosphate + D-Glyceraldehyde 3-phosphate (R01068, EC 4.1.2.13). Catalysed by fructose-bisphosphate aldolase, class I: J2J98_17780, J2J98_21255.
- D-Glyceraldehyde 3-phosphate <=> Glycerone phosphate (R01015, EC 5.3.1.1). Catalysed by triosephosphate isomerase (TIM): J2J98_10915.
- D-Fructose 1-phosphate <=> Glycerone phosphate + D-Glyceraldehyde (R02568, EC 4.1.2.13). Catalysed by fructose-bisphosphate aldolase, class I: J2J98_17780, J2J98_21255.
- D-Mannose => D-Mannose 6-phosphate. Protein N(pi)-phospho-L-histidine + D-Mannose <=> Protein histidine + D-Mannose 6-phosphate (R02630, EC 2.7.1.191). Catalysed by mannose PTS system EIIA component: J2J98_00165.
- L-Rhamnose <=> L-Rhamnulose (R02437, EC 5.3.1.14). Catalysed by L-rhamnose isomerase / sugar isomerase: rhaI (J2J98_25240).
- alpha-D-Glucose <=> D-Fructose (R00878, EC 5.3.1.5). Catalysed by xylose isomerase: xylA (J2J98_18575).
- L-Fucose => L-Fucono-1,5-lactone. L-Fucose + NAD+ <=> L-Fucono-1,5-lactone + NADH + H+ (R08926, EC 1.1.1.122). Catalysed by D-threo-aldose 1-dehydrogenase: J2J98_02405, J2J98_22930.
- L-Fuconate => 2-Dehydro-3-deoxy-L-fuconate. L-Fuconate <=> 2-Dehydro-3-deoxy-L-fuconate + H2O (R03688, EC 4.2.1.68). Catalysed by L-fuconate dehydratase: J2J98_25930.
- alpha-L-Fucopyranose <=> beta-L-Fucopyranose (R10764, EC 5.1.3.29). Catalysed by L-fucose mutarotase: J2J98_02250, J2J98_02400, J2J98_28680.
- Mannitol <=> D-Fructose. Mannitol + NAD+ <=> D-Fructose + NADH + H+ (R00868, EC 1.1.1.67). Catalysed by mannitol 2-dehydrogenase: J2J98_18730.
- D-Mannitol 1-phosphate <=> Mannitol. D-Mannitol 1-phosphate + H2O <=> Mannitol + Orthophosphate (R02167, EC 3.1.3.22). Catalysed by mannitol-1-/sugar-/sorbitol-6-phosphatase: J2J98_07675, J2J98_09055.

## Modules complete in this genome
- GDP-L-Fuc biosynthesis, GDP-Man => GDP-L-Fuc (M01016)
- GDP-D-Rha biosynthesis, GDP-Man => GDP-D-Rha (M01018)
